Organism: Zea mays Ki3
Source: MaizeGDB_E2P2_Ki3 E2P2 pathway table (computationally predicted pathway/genome database)

Reactions in order:
1. a 2,3,4-saturated fatty acyl CoA + H2O => a 2,3,4-saturated fatty acid + coenzyme A + H+ (EC 3.1.2.20; location: periplasm (sensu Gram-negative Bacteria), cytosol)
   enzyme: acyl-CoA hydrolase, encoded by Zm00029ab105920, Zm00029ab150650, Zm00029ab448300

Genes (3): Zm00029ab105920, Zm00029ab150650, Zm00029ab448300

Pathway name: acyl-CoA hydrolysis

Identifier: PWY-5148
Synonyms: acyl-CoA thioesterase pathway
Pathway class: Fatty Acid and Lipid Biosynthesis
Evidence in the reference record: experimental

Summary (from the reference record of this pathway):
Acyl-CoA thioesterase hydrolyzes fatty acyl-CoAs to free fatty acids. In eukaryotes, the enzyme activity has been detected in the cytosol, ER, mitochondrion and peroxisome. In prokaryotes, the enzymes activity is localized in the periplasm and cytosol. The physiological roles of acyl-CoA thioesterase remain unclear. Works in animal and yeast shed some preliminary clue about the involvement of the enzyme in fatty acid oxidation. ACH2 is the first cloned plant acyl-CoA thioesterase[PMID 14660652]. The gene is highly expressed in mature tissues rather than in germinating seedlings where fatty acid beta-oxidation predominantly occurs. It indicates the role of ACH2 is not linked to fatty acid oxidation.
